Reactions with no subsystem in Weissella ceti NC36
Subsystem of AGORA2 Weissella ceti NC36, a genome-scale metabolic model of Weissella ceti NC36, version 2.01. It holds 8 reactions and 10 genes.

1. ATP synthase (four protons for one ATP), EC 3.6.3.14
   ADP [cytosol] + 4 proton [extracellular space] + hydrogenphosphate [cytosol] -> ATP [cytosol] + Water [cytosol] + 3 proton [cytosol]
   Genes: WCNC_RS03470 and WCNC_RS03455 and unknown gene and WCNC_RS03465 and unknown genes and WCNC_RS03475 and unknown gene and WCNC_RS03460

2. cytochrome oxidase bd (ubiquinol-8: 2 protons), EC 1.10.3.14
   2 proton [cytosol] + 0.5 O2 [cytosol] + Ubiquinol-8 [cytosol] -> Water [cytosol] + 2 proton [extracellular space] + Ubiquinone-8 [cytosol]
   Genes: (WCNC_RS01460 and WCNC_RS01465) or (WCNC_RS01470 and unknown genes and WCNC_RS01475 and unknown genes

3. hydrogenase (ubiquinone-8: 2 protons), EC 1.12.99.6
   Hydrogen [cytosol] + 2 proton [cytosol] + Ubiquinone-8 [cytosol] -> 2 proton [extracellular space] + Ubiquinol-8 [cytosol]
   Genes: unknown genes and WCNC_RS01460 and unknown genes

4. NADH dehydrogenase (ubiquinone-8 ), EC 1.6.5.3
   proton + Nicotinamide adenine dinucleotide - reduced + Ubiquinone-8 -> Nicotinamide adenine dinucleotide + Ubiquinol-8  (cytosol)
   Genes: WCNC_RS05820

5. NADH dehydrogenase (demethylmenaquinone-8 & 0 protons), EC 1.6.5.3
   2-Demethylmenaquinone 8 + proton + Nicotinamide adenine dinucleotide - reduced -> 2-Demethylmenaquinol 8 + Nicotinamide adenine dinucleotide  (cytosol)
   Genes: WCNC_RS05820

6. cytochrome oxidase bd (menaquinol-8: 2 protons), EC 1.10.3.12
   2 proton [cytosol] + Menaquinol 8 [cytosol] + 0.5 O2 [cytosol] -> Water [cytosol] + 2 proton [extracellular space] + Menaquinone 8 [cytosol]
   Genes: WCNC_RS01460 or WCNC_RS01465

7. NADH dehydrogenase (menaquinone-8 & 0 protons), EC 1.6.5.3
   proton + Menaquinone 8 + Nicotinamide adenine dinucleotide - reduced -> Menaquinol 8 + Nicotinamide adenine dinucleotide  (cytosol)
   Genes: WCNC_RS05820

8. bio1
   0.0030965 10-Formyltetrahydrofolate + 0.0030965 2-Demethylmenaquinone 8 + 0.0030965 5-Methyltetrahydrofolate + 0.0030965 acyl carrier protein + 0.025011 Peptidoglycan polymer (n subunits) + 0.0030965 Adenosylcobalamin + 0.42793 L-alanine + 0.0030965 S-Adenosyl-L-methionine + 0.2467 L-arginine + 0.20083 L-asparagine + 0.20083 L-aspartate + 40.1102 ATP + 0.0030965 calcium(2+) + 0.0030965 Chloride + 0.010648 cardiolipin (tetraoctadecanoyl, n-C18:0) + 0.010648 cardiolipin (14-methyl-hexadecanoyl, anteiso-C17) + 0.010648 cardiolipin (15-methyl-hexadecanoyl, iso-C17) + 0.0030965 Coenzyme A + 0.0030965 Co2+ + 0.084104 CTP + 0.0030965 Cu2+ + 0.076147 L-cysteine + 0.01897 dATP + 0.013074 dCTP + 0.013074 dGTP + DNA replication + 0.01897 dTTP + 0.0030965 Flavin adenine dinucleotide oxidized + 0.0030965 Fe2+ + 0.0030965 Fe3+ + 0.21909 L-glutamine + 0.21909 L-glutamate + 0.50987 Glycine + 0.001806 glycerol teichoic acid (n=45), linked, unsubstituted + 0.001806 glycerol teichoic acid (n=45), linked, D-ala substituted + 0.001806 glycerol teichoic acid (n=45), linked, glucose substituted + 0.0030965 Reduced glutathione + 0.13541 GTP + 35.5403 Water + 0.079264 L-histidine + 0.2418 L-isoleucine + 0.0030965 potassium + 0.37539 L-leucine + 0.28544 L-lysine + 0.1278 L-methionine + 0.0030965 magnesium + 0.0030965 Mn2+ + 0.0030965 Menaquinone 8 + 0.0030965 Nicotinamide adenine dinucleotide + 0.0030965 Nicotinamide adenine dinucleotide phosphate + 0.010648 phosphatidylethanolamine (dioctadecanoyl, n-C18:0) + 0.010648 Phosphatidylethanolamine (14-methyl-hexadecanoyl, anteiso-C17) + 0.010648 Phosphatidylethanolamine (15-methyl-hexadecanoyl, iso-C17) + 0.010648 Phosphatidylglycerol (dioctadecanoyl, n-C18:0) + 0.010648 Phosphatidylglycerol (14-methyl-hexadecanoyl, anteiso-C17) + 0.010648 Phosphatidylglycerol (15-methyl-hexadecanoyl, iso-C17) + 0.15452 L-phenylalanine + 0.0030965 Protoheme + 0.18435 L-proline + Protein biosynthesis + 0.0030965 Putrescine + 0.0030965 Pyridoxal 5-phosphate + 0.0030965 Ubiquinone-8 + 0.0030965 Riboflavin + RNA transcription + 0.17946 L-serine + 0.0030965 Siroheme + 0.0030965 sulfate + 0.0030965 Spermidine + 0.001885 minor teichoic acid (acetylgalactosamine glucose phosphate, n=30) + 0.0030965 5,6,7,8-Tetrahydrofolate + 0.0030965 Thiamine diphosphate + 0.21107 L-threonine + 0.047202 L-tryptophan + 0.12068 L-tyrosine + 0.025011 Undecaprenyl diphosphate + 0.090832 UTP + 0.35223 L-valine + 0.0030965 Zinc -> 0.025011 Peptidoglycan polymer (n-1 subunits) + 40 ADP + 0.0030965 apoprotein + Produced biomass + 0.0030965 Cobinamide + 0.0030965 5,6-Dimethylbenzimidazole + 40 proton + 39.9969 hydrogenphosphate + 0.48461 Diphosphate  (cytosol)